# Photosynthesis > photophosphorylation > photosystem I > LHC-I complex > component LHCa5

Organism: Zostera marina
Source: MapMan bin assignment (PLAZA 5.0)

Genes assigned to this bin (1):
- Zosma03g35030

Identifier: 1.1.4.1.5
Parent bin: Photosynthesis > photophosphorylation > photosystem I > LHC-I complex
